CMP-3-deoxy-D-manno-octulosonate biosynthesis in Allochromatium palmeri

Class: Nucleotide-sugar biosynthesis. Proteins placed by automatic annotation (unreviewed entries).

Sub-pathway: CMP-3-deoxy-D-manno-octulosonate from 3-deoxy-D-manno-octulosonate and CTP
Step 1 of 1: 3-deoxy-manno-octulosonate cytidylyltransferase (EC 2.7.7.38). Genes: kdsB (GJ668_07195, A0A6N8EEX1)
  3-deoxy-alpha-D-manno-oct-2-ulosonate + CTP = CMP-3-deoxy-beta-D-manno-octulosonate + diphosphate [RHEA:23448]
